Organism: Leuconostoc carnosum JB16. Proteins placed by automatic annotation (unreviewed entries).

Sub-pathway: FAD from FMN
Step 1 of 1: FAD synthase (EC 2.7.7.2); riboflavin kinase (EC 2.7.1.26). Genes: C270_03215 (K0DC87)
  FMN + ATP + H(+) = FAD + diphosphate [RHEA:17237]
  riboflavin + ATP = FMN + ADP + H(+) [RHEA:14357]

Pathway: FAD biosynthesis (cofactor biosynthesis) in Leuconostoc carnosum JB16.
